Purine biosynthesis in Desulfoluna limicola ASN36

Genome GCF_021654575.1 (Thermodesulfobacteriota); 14 of 20 orthologous groups present.

- PurF, Glutamine phosphoribosylpyrophosphate amidotransferase (COG0034; EC 2.4.2.14): L6434_RS23175 (WP_236890498.1, 466 aa)
- PurD, Phosphoribosylamine-glycine ligase (COG0151; EC 6.3.4.13): L6434_RS00345 (WP_236890755.1, 593 aa)
- PurN, Folate-dependent phosphoribosylglycinamide formyltransferase (COG0299; EC 2.1.2.2): L6434_RS16480 (WP_236889189.1, 255 aa)
- PurL1, Phosphoribosylformylglycinamidine (FGAM) synthase, synthetase domain (COG0046; EC 6.3.5.3): L6434_RS23180 (WP_236890499.1, 1249 aa)
- PurL2, Phosphoribosylformylglycinamidine (FGAM) synthase, glutamine amidotransferase domain (COG0047; EC 6.3.5.3): L6434_RS23180 (WP_236890499.1, 1249 aa)
- PurM, Phosphoribosylaminoimidazole (AIR) synthetase (COG0150; EC 6.3.3.1): L6434_RS11485 (WP_236893040.1, 347 aa), L6434_RS23170 (WP_236890497.1, 346 aa)
- PurE, Phosphoribosylcarboxyaminoimidazole (NCAIR) mutase (COG0041; EC 5.4.99.18): L6434_RS00345 (WP_236890755.1, 593 aa), L6434_RS14575 (WP_236888811.1, 180 aa)
- PurC, Phosphoribosylaminoimidazole-succinocarboxamide (SAICAR) synthase (COG0152; EC 6.3.2.6): L6434_RS06955 (WP_236892127.1, 291 aa)
- PurB, Adenylosuccinate lyase (COG0015; EC 4.3.2.2): L6434_RS02065 (WP_236891091.1, 455 aa)
- PurH, Phosphoribosylaminoimidazolecarboxamide formyltransferase (AICAR transformylase) (COG0138; EC 2.1.2.3): L6434_RS12165 (WP_236888316.1, 416 aa), L6434_RS12170 (WP_236888317.1, 226 aa)
- PurA, Adenylosuccinate synthase (COG0104; EC 6.3.4.4): L6434_RS06700 (WP_236892065.1, 428 aa)
- GuaB, IMP dehydrogenase/GMP reductase (COG0516; EC 1.1.1.205): L6434_RS03515 (WP_236891380.1, 347 aa), L6434_RS07325 (WP_236892213.1, 487 aa)
- GuaA1, GMP synthase, glutamine amidotransferase domain (COG0518; EC 6.3.5.2): L6434_RS08660 (WP_236892501.1, 510 aa), L6434_RS15240 (WP_236888937.1, 229 aa)
- GuaA2, GMP synthase, PP-ATPase domain/subunit (COG0519; EC 6.3.5.2): L6434_RS08660 (WP_236892501.1, 510 aa)
Not found in this genome: PurT (COG0027), PurU (COG0788), PurS (COG1828), PurK (COG0026), PurP (COG1759), PurO (COG3363)
